Organism: Flavobacterium gillisiae. Proteins placed by automatic annotation (unreviewed entries).

Member: anhydro-N-acetylmuramic acid kinase (EC 2.7.1.170). Genes: anmK (SAMN05443667_103278, A0A1H4ACF2)
  1,6-anhydro-N-acetyl-beta-muramate + ATP + H2O = N-acetyl-D-muramate 6-phosphate + ADP + H(+) [RHEA:24952]

Pathway: 1,6-anhydro-N-acetylmuramate degradation (amino-sugar metabolism) in Flavobacterium gillisiae.
